KBase model GCF_001686985.1: L-idonate degradation
Organism: Mesorhizobium amorphae CCNWGS0123
3 reactions and 3 genes.
The model file names no subsystems; reactions are grouped by the subsystem or pathway that their identifiers have in BiGG, VMH, KEGG or MetaCyc, so a group may be only a fragment of its pathway.

- NADP + GLCN <-> NADPH + H+ + 5-Dehydrogluconate in the cytosol. D-Gluconate:NADP+ 5-oxidoreductase (EC 1.1.1.69), encoded by A6B35_RS02690 and A6B35_RS10305. KEGG R01740.
- NADP + L-Idonate <-> NADPH + H+ + 5-Dehydrogluconate in the cytosol. L-Idonate:NADP oxidoreductase (EC 1.1.1.128, 1.1.1.264), encoded by A6B35_RS02700. KEGG R05684.
- NAD + L-Idonate <-> NADH + H+ + 5-Dehydrogluconate in the cytosol. L-Idonate:NAD oxidoreductase (EC 1.1.1.264, 1.1.1.366), encoded by A6B35_RS02700. KEGG R05683.